Organism: Aphanomyces stellatus. Proteins placed by automatic annotation (unreviewed entries).

Sub-pathway: GMP from XMP (L-Gln route)
Step 1 of 1: GMP synthase (glutamine-hydrolyzing) (EC 6.3.5.2). Genes: Aste57867_18623 (ASTE57867_18623, A0A485LAZ1)
  XMP + L-glutamine + ATP + H2O = GMP + L-glutamate + AMP + diphosphate + 2 H(+) [RHEA:11680]

Pathway: GMP biosynthesis (purine metabolism) in Aphanomyces stellatus.
